One subsystem of EMBL GEMs Tsukamurella pulmonis DSM 44142, a genome-scale metabolic model of Tsukamurella pulmonis DSM 44142: 9 reactions and 15 genes.
The model file names no subsystems; reactions are grouped by the subsystem or pathway that their identifiers have in BiGG, VMH, KEGG or MetaCyc, so a group may be only a fragment of its pathway.

reaction | equation | compartment | EC | gene rule | PMID
Alanyl aminopeptidase (cys-gly) | Cys-Gly + H2O → L-Cysteine + Glycine | cytosol | 3.4.13.18 | WP_068536365.1 or WP_068568735.1 | -
Sulfate adenyltransferase | ATP + GTP + H2O + Sulfate → Adenosine 5'-phosphosulfate + GDP + Phosphate + Diphosphate | cytosol | 2.7.7.4 | WP_068533082.1 or (WP_068566925.1 and WP_068566927.1) | -
Adenylyl-sulfate kinase | Adenosine 5'-phosphosulfate + ATP → ADP + H+ + 3'-Phosphoadenylyl sulfate | cytosol | 2.7.1.25 | WP_068566925.1 and WP_068566927.1 | -
Phosphoadenylyl-sulfate reductase (thioredoxin) | 3'-Phosphoadenylyl sulfate + Reduced thioredoxin → 2 H+ + Adenosine 3',5'-bisphosphate + Sulfite + Oxidized thioredoxin | cytosol | 1.8.4.8 | WP_068530550.1 or WP_068533870.1 or WP_068564778.1 | -
3',5'-bisphosphate nucleotidase | H2O + Adenosine 3',5'-bisphosphate → AMP + Phosphate | cytosol | 3.1.3.7 | WP_068564512.1 | -
Phosphoadenylyl-sulfate reductase (glutaredoxin) | Glutaredoxin (reduced) + 3'-Phosphoadenylyl sulfate → Glutaredoxin (oxidized) + 2 H+ + Adenosine 3',5'-bisphosphate + Sulfite | cytosol | 1.8.4.8 | WP_068568256.1 | -
S-sulfo-L-cysteine sulfite lyase | 2 Reduced glutathione + S-Sulfo-L-cysteine → L-Cysteine + Oxidized glutathione + H+ + Sulfite | cytosol | - | - | -
Serine O-acetyltransferase | Acetyl-CoA + L-Serine ⇌ O-Acetyl-L-serine + CoA | cytosol | 2.3.1.30 | WP_068529045.1 | -
Cysteine synthase | O-Acetyl-L-serine + Hydrogen sulfide → Acetate + L-Cysteine + H+ | cytosol | 2.5.1.65 | WP_068564338.1 or WP_068566085.1 or WP_068566781.1 or WP_082756374.1 | -

Genes: WP_068566925.1, WP_068566927.1, WP_068536365.1, WP_068568735.1, WP_068564512.1, WP_068564338.1, WP_068566085.1, WP_068566781.1, WP_082756374.1, WP_068530550.1, WP_068533870.1, WP_068564778.1, WP_068568256.1, WP_068533082.1, WP_068529045.1

Subsystem: Cysteine Metabolism